Protein homeostasis > ubiquitin-proteasome system > N-degron pathways
Anthoceros agrestis, MapMan bin assignment (PLAZA 5.0)

Identifier: 19.2.1
Parent bin: Protein homeostasis > ubiquitin-proteasome system
Child terms with annotated genes: Protein homeostasis > ubiquitin-proteasome system > N-degron pathways > Ac/N-degron pathway (1); Protein homeostasis > ubiquitin-proteasome system > N-degron pathways > Arg/N-degron pathway (4); Protein homeostasis > ubiquitin-proteasome system > N-degron pathways > Pro/N-degron pathway (11)

Protein homeostasis > ubiquitin-proteasome system > N-degron pathways > Ac/N-degron pathway (1):
- AagrBONN_evm.TU.Sc2ySwM_228.2821

Protein homeostasis > ubiquitin-proteasome system > N-degron pathways > Arg/N-degron pathway (4):
- AagrBONN_evm.TU.Sc2ySwM_117.2751
- AagrBONN_evm.TU.Sc2ySwM_228.3055
- AagrBONN_evm.TU.Sc2ySwM_344.5255
- AagrBONN_evm.TU.Sc2ySwM_368.1757

Protein homeostasis > ubiquitin-proteasome system > N-degron pathways > Pro/N-degron pathway (11):
- AagrBONN_evm.TU.Sc2ySwM_117.2895
- AagrBONN_evm.TU.Sc2ySwM_228.4865
- AagrBONN_evm.TU.Sc2ySwM_228.422
- AagrBONN_evm.TU.Sc2ySwM_340.45
- AagrBONN_evm.TU.Sc2ySwM_117.3791
- AagrBONN_evm.TU.Sc2ySwM_340.1837
- AagrBONN_evm.TU.Sc2ySwM_117.2668
- AagrBONN_evm.TU.Sc2ySwM_369.175
- AagrBONN_evm.TU.Sc2ySwM_362.2414
- AagrBONN_evm.TU.Sc2ySwM_228.2194
- AagrBONN_evm.TU.Sc2ySwM_228.5276
